Organism: Massiliimicrobium timonense. Proteins placed by automatic annotation (unreviewed entries).

Sub-pathway: IMP from 5-formamido-1-(5-phospho-D-ribosyl)imidazole-4-carboxamide
Step 1 of 1: IMP cyclohydrolase (EC 3.5.4.10); phosphoribosylaminoimidazolecarboxamide formyltransferase (EC 2.1.2.3). Genes: purH (B5E75_08135, A0A1Y4SVS6)
  IMP + H2O = 5-formamido-1-(5-phospho-D-ribosyl)imidazole-4-carboxamide [RHEA:18445]
  (6R)-10-formyltetrahydrofolate + 5-amino-1-(5-phospho-beta-D-ribosyl)imidazole-4-carboxamide = 5-formamido-1-(5-phospho-D-ribosyl)imidazole-4-carboxamide + (6S)-5,6,7,8-tetrahydrofolate [RHEA:22192]

Sub-pathway: N(1)-(5-phospho-D-ribosyl)glycinamide from 5-phospho-alpha-D-ribose 1-diphosphate
Step 1 of 2: amidophosphoribosyltransferase (EC 2.4.2.14). Genes: purF (B5E75_09260, A0A1Y4SUW6), B5E75_11410 (A0A1Y4SVZ8)
  5-phospho-beta-D-ribosylamine + L-glutamate + diphosphate = 5-phospho-alpha-D-ribose 1-diphosphate + L-glutamine + H2O [RHEA:14905]
Step 2 of 2: phosphoribosylamine--glycine ligase (EC 6.3.4.13). Genes: purD (B5E75_08140, A0A1Y4SVR1)
  5-phospho-beta-D-ribosylamine + glycine + ATP = N(1)-(5-phospho-beta-D-ribosyl)glycinamide + ADP + phosphate + H(+) [RHEA:17453]

Sub-pathway: N(2)-formyl-N(1)-(5-phospho-D-ribosyl)glycinamide from N(1)-(5-phospho-D-ribosyl)glycinamide (10-formyl THF route)
Step 1 of 1: phosphoribosylglycinamide formyltransferase 1 (EC 2.1.2.2). Genes: purN (B5E75_08130, A0A1Y4SVT5)
  N(1)-(5-phospho-beta-D-ribosyl)glycinamide + (6R)-10-formyltetrahydrofolate = N(2)-formyl-N(1)-(5-phospho-beta-D-ribosyl)glycinamide + (6S)-5,6,7,8-tetrahydrofolate + H(+) [RHEA:15053]

Sub-pathway: 5-amino-1-(5-phospho-D-ribosyl)imidazole from N(2)-formyl-N(1)-(5-phospho-D-ribosyl)glycinamide
Step 2 of 2: phosphoribosylformylglycinamidine cyclo-ligase (EC 6.3.3.1). Genes: purM (B5E75_08125, A0A1Y4SZ13)
  2-formamido-N(1)-(5-O-phospho-beta-D-ribosyl)acetamidine + ATP = 5-amino-1-(5-phospho-beta-D-ribosyl)imidazole + ADP + phosphate + H(+) [RHEA:23032]

Sub-pathway: 5-amino-1-(5-phospho-D-ribosyl)imidazole-4-carboxylate from 5-amino-1-(5-phospho-D-ribosyl)imidazole (N5-CAIR route)
Step 2 of 2: 5-(carboxyamino)imidazole ribonucleotide mutase (EC 5.4.99.18). Genes: purE (B5E75_08115, A0A1Y4SYK7)
  5-carboxyamino-1-(5-phospho-D-ribosyl)imidazole + H(+) = 5-amino-1-(5-phospho-D-ribosyl)imidazole-4-carboxylate [RHEA:13193]

Sub-pathway: 5-amino-1-(5-phospho-D-ribosyl)imidazole-4-carboxamide from 5-amino-1-(5-phospho-D-ribosyl)imidazole-4-carboxylate
Step 1 of 2: phosphoribosylaminoimidazolesuccinocarboxamide synthase (EC 6.3.2.6). Genes: purC (B5E75_08120, A0A1Y4SYJ0)
  5-amino-1-(5-phospho-D-ribosyl)imidazole-4-carboxylate + L-aspartate + ATP = (2S)-2-[5-amino-1-(5-phospho-beta-D-ribosyl)imidazole-4-carboxamido]succinate + ADP + phosphate + 2 H(+) [RHEA:22628]
Step 2 of 2: adenylosuccinate lyase (EC 4.3.2.2). Genes: B5E75_08150 (A0A1Y4SVS5)
  (2S)-2-[5-amino-1-(5-phospho-beta-D-ribosyl)imidazole-4-carboxamido]succinate = 5-amino-1-(5-phospho-beta-D-ribosyl)imidazole-4-carboxamide + fumarate [RHEA:23920]
  N(6)-(1,2-dicarboxyethyl)-AMP = fumarate + AMP [RHEA:16853]

Pathway: IMP biosynthesis via de novo pathway (purine metabolism) in Massiliimicrobium timonense.
